Molybdopterin biosynthesis in Emticicia oligotrophica DSM 17448

Genome GCF_000263195.1 (Bacteroidota); 8 of 12 orthologous groups present.

- MoaA, GTP 3',8-cyclase MoaA (COG2896; EC 4.1.99.22): EMTOL_RS08320 (WP_015028835.1, 328 aa)
- MoaC, Molybdenum cofactor biosynthesis enzyme MoaC (COG0315; EC 4.6.1.17): EMTOL_RS09910 (WP_015029146.1, 160 aa)
- MoaE, Molybdopterin synthase catalytic subunit MoaE (COG0314; EC 2.8.1.12): EMTOL_RS09895 (WP_015029143.1, 141 aa)
- MoaD, Molybdopterin synthase sulfur carrier subunit MoaD (COG1977; EC 2.8.1.12): EMTOL_RS09035 (WP_015028971.1, 80 aa)
- MobA, Molybdopterin-guanine dinucleotide biosynthesis protein A (COG0746; EC 2.7.7.77): EMTOL_RS09905 (WP_015029145.1, 186 aa)
- ThiF, Molybdopterin biosynthesis adenylyltransferase (COG0476; EC 2.7.7.80): EMTOL_RS08820 (WP_015028929.1, 350 aa), EMTOL_RS20080 (WP_015026220.1, 755 aa)
- MoeA, Molybdopterin Mo-transferase (COG0303; EC 2.10.1.1): EMTOL_RS08415 (WP_041694010.1, 397 aa)
- MoaB, Molybdopterin adenylyltransferase MoaB/MogA (COG0521; EC 2.7.7.75): EMTOL_RS11415 (WP_015029442.1, 174 aa)
Not found in this genome: ModA (COG0725), ModB (COG4149), ModC (COG4148), MobB (COG1763)
